Glycine biosynthesis in Adhaeribacter soli

Class: Amino-acid biosynthesis. Proteins placed by automatic annotation (unreviewed entries).

Sub-pathway: glycine from L-serine
Step 1 of 1: glycine hydroxymethyltransferase (EC 2.1.2.1). Genes: glyA (F0P94_06790, A0A5N1J0A2)
  (6R)-5,10-methylene-5,6,7,8-tetrahydrofolate + glycine + H2O = (6S)-5,6,7,8-tetrahydrofolate + L-serine [RHEA:15481]
